Amine and polyamine biosynthesis

Organism: Cucumis sativus
Source: Plant Reactome R-CSA-5096066; GO: amine biosynthetic process (GO:0009309)

Inferred computationally, by protein orthology, from the curated rice pathway; names of forms and residue numbers follow that pathway's proteins.

Part of: Metabolism and regulation
Sub-pathways:
- Putrescine biosynthesis I
- Putrescine biosynthesis II
- Spermine biosynthesis
- Spermidine biosynthesis
- Allantoin degradation

Participating genes (sub-pathways included) (18): ADC, Csa_1G005540, Csa_1G045980, Csa_1G166770, Csa_4G312240, Csa_4G312270, LOC101207348, LOC101207963, LOC101208006, LOC101210752, LOC101212743, LOC101215844, LOC101216373, LOC101217304, LOC101218090, LOC101218785, LOC101222060, LOC101222254